RAB11FIP2: predicted functional interactions
Reactome functional interaction network. Organism: Homo sapiens.

RAB11FIP2 has a predicted functional interaction (classifier score) with AP2A1 (0.91), MARK2 (0.95), RAB11B (0.93), RAB11FIP1 (0.90), RAB11FIP5 (0.93), RAB25 (0.91).